Glycolysis in Kutzneria buriramensis

Class: Carbohydrate degradation. Proteins placed by automatic annotation (unreviewed entries).

Sub-pathway: D-glyceraldehyde 3-phosphate and glycerone phosphate from D-glucose
Step 2 of 4: glucose-6-phosphate isomerase (EC 5.3.1.9). Genes: pgi (BCF44_108299, A0A3E0HGG4)
  alpha-D-glucose 6-phosphate = beta-D-fructose 6-phosphate [RHEA:11816]
Step 3 of 4: diphosphate--fructose-6-phosphate 1-phosphotransferase (EC 2.7.1.90). Genes: pfp (BCF44_105555, A0A3E0HRT5)
  beta-D-fructose 6-phosphate + diphosphate = beta-D-fructose 1,6-bisphosphate + phosphate + H(+) [RHEA:13613]
Step 4 of 4: fructose-bisphosphate aldolase (EC 4.1.2.13). Genes: BCF44_10164 (A0A3E0I8E4)
  beta-D-fructose 1,6-bisphosphate = D-glyceraldehyde 3-phosphate + dihydroxyacetone phosphate [RHEA:14729]

Sub-pathway: D-glyceraldehyde 3-phosphate from glycerone phosphate
Step 1 of 1: triose-phosphate isomerase (EC 5.3.1.1). Genes: tpiA (BCF44_108272, A0A3E0HG95)
  D-glyceraldehyde 3-phosphate = dihydroxyacetone phosphate [RHEA:18585]

Sub-pathway: pyruvate from D-glyceraldehyde 3-phosphate
Step 2 of 5: phosphoglycerate kinase (EC 2.7.2.3). Genes: pgk (BCF44_108271, A0A3E0HGE5)
  (2R)-3-phosphoglycerate + ATP = (2R)-3-phospho-glyceroyl phosphate + ADP [RHEA:14801]
Step 3 of 5: phosphoglycerate mutase (2,3-diphosphoglycerate-dependent) (EC 5.4.2.11); phosphoglycerate mutase (2,3-diphosphoglycerate-independent) (EC 5.4.2.12). Genes: gpmA (BCF44_101339, A0A3E0I9K4)
  (2R)-2-phosphoglycerate = (2R)-3-phosphoglycerate [RHEA:15901]
Step 4 of 5: phosphopyruvate hydratase (EC 4.2.1.11). Genes: eno (BCF44_111139, A0A3E0HBM2)
  (2R)-2-phosphoglycerate = phosphoenolpyruvate + H2O [RHEA:10164]
Step 5 of 5: pyruvate kinase (EC 2.7.1.40). Genes: BCF44_103463 (A0A3E0HZW6)
  pyruvate + ATP = phosphoenolpyruvate + ADP + H(+) [RHEA:18157]
